pyrimidine deoxyribonucleotides de novo biosynthesis I

Organism: Zea mays CML277
Source: MaizeGDB_E2P2_CML277 E2P2 pathway table (computationally predicted pathway/genome database)

Steps:
1. UDP + a reduced thioredoxin => dUDP + an oxidized thioredoxin + H2O (EC 1.17.4.1; UDPREDUCT-RXN)
   enzyme: ribonucleoside-diphosphate reductase, encoded by Zm00024ab079730, Zm00024ab276710, Zm00024ab286080, Zm00024ab383720, Zm00024ab388140, Zm00024ab423580
2. ATP + dUDP => ADP + dUTP (EC 2.7.4.6; DUDPKIN-RXN)
   no enzyme is linked to this step in the database
3. dUTP + H2O => H+ + dUMP + diphosphate (EC 3.6.1.23, 3.6.1.9; DUTP-PYROP-RXN)
   enzyme: dUTP diphosphatase, encoded by Zm00024ab052990
4. a 5,10-methylenetetrahydrofolate + dUMP => dTMP + a 7,8-dihydrofolate (EC 2.1.1.45; THYMIDYLATESYN-RXN)
   enzyme: thymidylate synthase, encoded by Zm00024ab114470, Zm00024ab172590, Zm00024ab182920
5. ATP + dTMP => ADP + dTDP (EC 2.7.4.12, 2.7.4.13, 2.7.4.9; DTMPKI-RXN)
   no enzyme is linked to this step in the database
6. ATP + dTDP => ADP + dTTP (EC 2.7.4.6; DTDPKIN-RXN)
   enzyme: nucleoside-diphosphate kinase, encoded by Zm00024ab024200, Zm00024ab083110, Zm00024ab185750, Zm00024ab303340, Zm00024ab328550, Zm00024ab352580, Zm00024ab419490, Zm00024ab419680
7. H2O + CTP => H+ + phosphate + CDP (EC 3.6.1.15; RXN-12195)
   enzyme: nucleoside-triphosphate phosphatase, encoded by Zm00024ab002590, Zm00024ab041850, Zm00024ab400300
8. CDP + a reduced thioredoxin => dCDP + an oxidized thioredoxin + H2O (EC 1.17.4.1; CDPREDUCT-RXN)
   no enzyme is linked to this step in the database
9. ATP + dCDP => ADP + dCTP (EC 2.7.4.6; DCDPKIN-RXN)
   enzyme: nucleoside-diphosphate kinase, encoded by Zm00024ab024200, Zm00024ab083110, Zm00024ab185750, Zm00024ab303340, Zm00024ab328550, Zm00024ab352580, Zm00024ab419490, Zm00024ab419680

Genes (21): Zm00024ab079730, Zm00024ab276710, Zm00024ab286080, Zm00024ab383720, Zm00024ab388140, Zm00024ab423580, Zm00024ab052990, Zm00024ab114470, Zm00024ab172590, Zm00024ab182920, Zm00024ab024200, Zm00024ab083110, Zm00024ab185750, Zm00024ab303340, Zm00024ab328550, Zm00024ab352580, Zm00024ab419490, Zm00024ab419680, Zm00024ab002590, Zm00024ab041850, Zm00024ab400300

Identifier: PWY-7184
Pathway class: Metabolic Clusters; Pyrimidine Deoxyribonucleotide De Novo Biosynthesis
Part of: superpathway of pyrimidine deoxyribonucleotides de novo biosynthesis (E. coli)
Evidence in the reference record: experimental

Summary (from the reference record of this pathway):
General Background Pyrimidine and purine nucleoside triphosphates are the activated precursors of DNA and RNA. The pyrimidine deoxyribonucleoside triphosphates dCTP and dTTP are incorporated into DNA while the ribonucleoside triphosphates CTP and UTP are incorporated into RNA. In addition, their diphosphates form activated derivatives of other molecules, such as UDP-α-D-glucose, CMP-3-deoxy-β-D-manno-octulosonate and dTDP-α-D-fucopyranose, for use in biosynthesis of polysaccharides, glycoproteins and phospholipids [PMID 9576794, 12369616, 16024685, 16669783]. In addition to de novo biosynthesis, salvage pathways reutilize exogenous free bases and nucleosides and some of the resulting pyrimidine nucleotides can enter the de novo biosynthesis pathways (see pyrimidine ribonucleosides salvage I, pyrimidine nucleobases salvage I and pyrimidine deoxyribonucleosides salvage). The de novo biosynthetic pathways consume relatively large amounts of high energy phosphate and reducing power, and thus organisms prefer to use salvage pathways when possible. However, the de novo biosynthetic pathways are necessary when exogenous precursors are limiting. In order to conserve resources, the de novo pathways are regulated both by allosteric enzymes and at the gene expression level. These essential, evolutionarily conserved biosynthetic and salvage pathways are found in both prokaryotes and eukaryotes. About This Pathway The pathway shown here illustrates the most common route in which pyrimidine ribonucleotides (CDP and UDP) are converted to their corresponding deoxyribonucleotides, and the DNA-specific thymine deoxyribonucleoside triphosphate dTTP is formed. It is found in archaea, bacteria, fungi, plants and animals. Deoxyribonucleotides are synthesized by reduction of ribonucleotides at the C2' position, which in this pathway is catalyzed by the rate-limiting enzyme EC 1.17.4.1, ribonucleoside-diphosphate reductase. Since this enzyme, which plays a central role in DNA replication and repair, can only perform the reduction of nucleoside-diphosphates, the conversion of the product of de novo biosynthesis, UMP, to a deoxyuridine form requires phosphorylation to UDP followed by reduction to dUDP. Likewise, reduction of the first cytidine-nucleotide that is formed de novo, CTP, to a deoxycytidine form requires dephosphorylation to CDP followed by reduction to dCDP. Formation of the DNA-specific end product dTTP requires reductive methylation of dUMP to dTMP by 5,10-methylenetetrahydropteroyl mono-L-glutamate catalyzed by thymidylate synthase, EC 2.1.1.45 (some organisms have an alternative enzyme, as described in pyrimidine deoxyribonucleotides de novo biosynthesis III). The enzyme only accepts the mono-phosphorylated form dUMP. Thus, the first deoxyuridine nucleotide that is formed, dUDP, needs to be converted to the monophosphate form before it can be reduced/methylated. This is achieved in two steps - phosphorylation to dUTP, followed by the removal of a diphosphate group, resulting in dUMP. Once dTMP is formed, two phosphorylations follow to form dTTP. The first step is catalyzed by the highly specific thymidylate kinase, while the second step is catalyzed by the broad substrate range enzyme nucleoside diphosphate kinase. In organisms that contain the enzyme dCTP deaminase (EC 3.5.4.13"), a second route forms dUMP from dCDP (see pyrimidine deoxyribonucleotides de novo biosynthesis II).
